Organism: Zea mays Il14H
Source: MaizeGDB_E2P2_Il14H E2P2 pathway table (computationally predicted pathway/genome database)

Steps:
1. H+ + pyruvate => acetaldehyde + CO2 (EC 4.1.1.1)
   enzyme: pyruvate decarboxylase, encoded by Zm00028ab013830, Zm00028ab214930, Zm00028ab340170, Zm00028ab345060, Zm00028ab361160, Zm00028ab391160

Genes (6): Zm00028ab013830, Zm00028ab214930, Zm00028ab340170, Zm00028ab345060, Zm00028ab361160, Zm00028ab391160

Pathway name: acetaldehyde biosynthesis II

Identifier: PWY-6330
Synonyms: PDH-bypass; ligt-dark transition acetaldehyde biosynthesis
Pathway class: Acetaldehyde Biosynthesis; Phytoalexin Biosynthesis
Expected taxonomic range: Viridiplantae
Expected taxonomic range: Viridiplantae
References: PMID 19698964, 16666209, 16665586, 19538397

Summary (from the reference record of this pathway):
Acetaldehyde is one of the products that are released by plants into the atmosphere. This compound is reactive and of immense interest to atmospheric chemists, who are not able to account for large amounts of biogenic acetaldehyde [PMID 19538397]. Two models that explain the biosynthesis of acetaldehyde have been proposed. According to the model depicted here, which is related to light-dark transition, acetaldehyde is produced as a correction for imbalance in the cytosolic and mitochondrial pyruvate concentrations. This pathway premises on the hypothesis that the acetaldehyde is synthesized in the leaf itself by the action of tissue localized pyruvate decarboxylase, which is usually present in the leaf veins and petioles [PMID 19698964]. This pathway is similar to the (pyruvate dehydrogenase) PDH-bypass pathway for acetaldehyde that has been studied in the context of pollen development.
